FMN biosynthesis in Proteus columbae

Class: Cofactor biosynthesis. Proteins placed by automatic annotation (unreviewed entries).

Sub-pathway: FMN from riboflavin (ATP route)
Step 1 of 1: riboflavin kinase (EC 2.7.1.26); FAD synthase (EC 2.7.7.2). Genes: ribF (F1325_03035, A0A6I7D3P9)
  riboflavin + ATP = FMN + ADP + H(+) [RHEA:14357]
  FMN + ATP + H(+) = FAD + diphosphate [RHEA:17237]
